Target: NCAN
Organism: Homo sapiens
Evidence: text mining, prediction, high-throughput screens or automatic expansion of pathway diagrams; not curated as such by hand
Identifier: O14594
Protein name: Neurocan core protein

Text-mined or predicted regulation:
Transcription factors without a cited paper, each regulates transcription of NCAN: CTCF, E2F1, FOXA1, HNF4A, TFAP2C [PAZAR, DoRothEA confidence D]; REST, ZNF92 [ReMap, DoRothEA confidence D]; ZNF263 [HOCOMOCO, JASPAR, PAZAR, DoRothEA confidence C]